A KEGG organism pathway
Organism: Pseudomonas fluorescens SBW25 (Prokaryotes > Bacteria > other Gammaproteobacteria > Pseudomonas)
Projected from a reference pathway through KEGG orthologs, so not all of it need apply to this organism.

Reactions
- OPC8-CoA => trans-2-Enoyl-OPC8-CoA. OPC8-CoA + FAD <=> trans-2-Enoyl-OPC8-CoA + FADH2 (R07888, EC 1.3.3.6). Catalysed by acyl-CoA oxidase: PFLU_3198.
- 3-Oxo-OPC8-CoA => OPC6-CoA. OPC6-CoA + Acetyl-CoA <=> CoA + 3-Oxo-OPC8-CoA (R07891, EC 2.3.1.16). Catalysed by acetyl-CoA acyltransferase: faoB (PFLU_1554), PFLU_4316.
- OPC6-CoA => trans-2-Enoyl-OPC6-CoA. OPC6-CoA + FAD <=> trans-2-Enoyl-OPC6-CoA + FADH2 (R07892, EC 1.3.3.6). Catalysed by acyl-CoA oxidase: PFLU_3198.
- 3-Oxo-OPC6-CoA => OPC4-CoA. OPC4-CoA + Acetyl-CoA <=> CoA + 3-Oxo-OPC6-CoA (R07895, EC 2.3.1.16). Catalysed by acetyl-CoA acyltransferase: faoB, PFLU_4316.
- OPC4-CoA => trans-2-Enoyl-OPC4-CoA. OPC4-CoA + FAD <=> trans-2-Enoyl-OPC4-CoA + FADH2 (R07896, EC 1.3.3.6). Catalysed by acyl-CoA oxidase: PFLU_3198.
- 3-Oxo-OPC4-CoA => (+)-7-Isojasmonic acid CoA. (+)-7-Isojasmonic acid CoA + Acetyl-CoA <=> CoA + 3-Oxo-OPC4-CoA (R07899, EC 2.3.1.16). Catalysed by acetyl-CoA acyltransferase: faoB, PFLU_4316.

Name of this pathway: alpha-Linolenic acid metabolism - Pseudomonas fluorescens SBW25
KEGG pathway pfs00592
Class: Metabolism > Lipid metabolism
